Lipoprotein biosynthesis (diacylglyceryl transfer) in Amylolactobacillus amylotrophicus DSM 20534

Class: Protein modification. Proteins placed by automatic annotation (unreviewed entries).

Member: phosphatidylglycerol--prolipoprotein diacylglyceryl transferase (EC 2.5.1.145). Genes: lgt (FC62_GL000479, A0A0R1H2M6)
  L-cysteinyl-[prolipoprotein] + a 1,2-diacyl-sn-glycero-3-phospho-(1'-sn-glycerol) = an S-1,2-diacyl-sn-glyceryl-L-cysteinyl-[prolipoprotein] + sn-glycerol 1-phosphate + H(+) [RHEA:56712]
